MapMan bin: DNA damage response > nucleotide excision repair (NER) > multi-functional TFIIh complex > core module > subunit SSL1
Species: Fragaria vesca
Database: MapMan bin assignment (PLAZA 5.0)
Identifier: 14.6.3.2.2
Parent bin: DNA damage response > nucleotide excision repair (NER) > multi-functional TFIIh complex > core module

Genes assigned to this bin (1):
- FvH4_3g32970
